# Steroid biosynthesis - Methylococcus geothermalis
KEGG pathway metu00100
Organism: Methylococcus geothermalis (Prokaryotes > Bacteria > other Gammaproteobacteria > Methylococcus)
The steps and any description are KEGG's general ones. This genome's genes are matched to them by orthology.
Class: Metabolism > Lipid metabolism

Reactions:
* Obtusifoliol => 4alpha-Methyl-5alpha-ergosta-8,14,24(28)-trien-3beta-ol. Obtusifoliol + 3 [Reduced NADPH---hemoprotein reductase] + 3 Oxygen <=> 4alpha-Methyl-5alpha-ergosta-8,14,24(28)-trien-3beta-ol + Formate + 3 [Oxidized NADPH---hemoprotein reductase] + 4 H2O (R05731, EC 1.14.14.154). Catalysed by sterol 14alpha-demethylase: GNH96_14140.
* Isofucosterol => beta-Sitosterol. Isofucosterol + NADPH + H+ <=> beta-Sitosterol + NADP+ (R07488, EC 1.3.1.-). Catalysed by Delta24-sterol reductase: GNH96_11360.
* 24-Methylenecholesterol => Campesterol. 24-Methylenecholesterol + NADPH + H+ <=> Campesterol + NADP+ (R07493, EC 1.3.1.-). Catalysed by Delta24-sterol reductase: GNH96_11360.
* Squalene => (S)-2,3-Epoxysqualene. Squalene + Oxygen + [Reduced NADPH---hemoprotein reductase] <=> (S)-2,3-Epoxysqualene + [Oxidized NADPH---hemoprotein reductase] + H2O (R02874, EC 1.14.14.17). Catalysed by squalene monooxygenase: GNH96_03485.
* Lanosterol => 4,4-Dimethyl-5alpha-cholesta-8,14,24-trien-3beta-ol. Lanosterol + 3 [Reduced NADPH---hemoprotein reductase] + 3 Oxygen <=> 4,4-Dimethyl-5alpha-cholesta-8,14,24-trien-3beta-ol + Formate + 3 [Oxidized NADPH---hemoprotein reductase] + 4 H2O (R05640, EC 1.14.14.154). Catalysed by sterol 14alpha-demethylase: GNH96_14140.
* Zymosterol <=> 5alpha-Cholest-8-en-3beta-ol. Zymosterol + NADPH + H+ <=> 5alpha-Cholest-8-en-3beta-ol + NADP+ (R07498, EC 1.3.1.72). Catalysed by Delta24-sterol reductase: GNH96_11360.
* 24-Methylenecholesterol => 24-epi-Campesterol. 24-Methylenecholesterol + NADPH + H+ <=> 24-epi-Campesterol + NADP+ (R11096, EC 1.3.1.-). Catalysed by Delta24-sterol reductase: GNH96_11360.
* Lanosterol <=> 24,25-Dihydrolanosterol. Lanosterol + NADPH + H+ <=> 24,25-Dihydrolanosterol + NADP+ (R03689, EC 1.3.1.72). Catalysed by Delta24-sterol reductase: GNH96_11360.
* Lanosterol => 4,4-Dimethyl-5alpha-cholesta-8,14,24-trien-3beta-ol. Lanosterol + 6 Reduced ferredoxin + 6 H+ + 3 Oxygen <=> 4,4-Dimethyl-5alpha-cholesta-8,14,24-trien-3beta-ol + Formate + 6 Oxidized ferredoxin + 4 H2O (R12323, EC 1.14.15.36). Catalysed by sterol 14alpha-demethylase: GNH96_14140.
* 14-Demethyllanosterol <=> 4,4-Dimethyl-5alpha-cholesta-8-en-3beta-ol. 14-Demethyllanosterol + NADPH + H+ <=> 4,4-Dimethyl-5alpha-cholesta-8-en-3beta-ol + NADP+ (R07499, EC 1.3.1.72). Catalysed by Delta24-sterol reductase: GNH96_11360.
* 7-Dehydrodesmosterol <=> 7-Dehydrocholesterol. 7-Dehydrodesmosterol + NADPH + H+ <=> 7-Dehydrocholesterol + NADP+ (R07507, EC 1.3.1.72). Catalysed by Delta24-sterol reductase: GNH96_11360.
* Lathosterol <=> 5alpha-Cholesta-7,24-dien-3beta-ol. Lathosterol + NADP+ <=> 5alpha-Cholesta-7,24-dien-3beta-ol + NADPH + H+ (R05703, EC 1.3.1.72). Catalysed by Delta24-sterol reductase: GNH96_11360.
* Cholesterol <=> Desmosterol. Cholesterol + NADP+ <=> Desmosterol + H+ + NADPH (R01457, EC 1.3.1.72). Catalysed by Delta24-sterol reductase: GNH96_11360.

Compounds on the reference map, across all species:
Cholesterol; trans,trans-Farnesyl diphosphate; Squalene; (S)-2,3-Epoxysqualene; 7-Dehydrocholesterol; Lathosterol; Calcidiol; Calcitriol; Ergosterol; Lanosterol; beta-Sitosterol; Campesterol; Desmosterol; Cycloartenol; Obtusifoliol; Cycloeucalenol; Cholesterol ester; Presqualene diphosphate; 5alpha-Cholest-8-en-3beta-ol; Fecosterol; 4alpha-Methylzymosterol; 7-Dehydrodesmosterol; 14-Demethyllanosterol; 24,25-Dihydrolanosterol; Zymosterol; 5alpha-Cholesta-7,24-dien-3beta-ol; Ergosta-5,7,22,24(28)-tetraen-3beta-ol; Vitamin D2; Stigmasterol; Vitamin D3; Secalciferol; Brassicasterol; Isofucosterol; 24-Methylidenecycloartanol; 4,4-Dimethyl-5alpha-cholesta-8,14,24-trien-3beta-ol; 4alpha-Methyl-5alpha-ergosta-8,14,24(28)-trien-3beta-ol; 24-Methylenelophenol; 24-Ethylidenelophenol; 4alpha-Methylfecosterol; Episterol; 5-Dehydroepisterol; 24-Methylenecholesterol; Delta7-Avenasterol; 5-Dehydroavenasterol; 4alpha-Methylzymosterol-4-carboxylate; 3-Keto-4-methylzymosterol; 4,4-Dimethyl-5alpha-cholesta-8-en-3beta-ol; Calcitetrol; 24-epi-Campesterol; 4alpha-Carboxy-5alpha-cholesta-8,24-dien-3beta-ol; 3beta-Hydroxy-4beta,14alpha-dimethyl-9beta,19-cyclo-5alpha-ergost-24(24(1))-en-4alpha-carboxylate; 3beta-Hydroxyergosta-7,24(24(1))-dien-4alpha-carboxylate; 4alpha-Carboxy-stigmasta-7,24(24(1))-dien-3beta-ol; Cycloeucalenone; Episterone; Avenastenone; Zymosterone

Related pathways:
* Terpenoid backbone biosynthesis
